Pathway: Two-component system - Agarivorans sediminis
KEGG pathway agz02020
Organism: Agarivorans sediminis (Prokaryotes > Bacteria > other Gammaproteobacteria > Agarivorans)
Derived from the reference map by orthology, which does not show that the pathway is active here.
Class: Environmental Information Processing > Signal transduction

[Interactions and regulation (reference wiring, genes placed by orthology)]
* Orthophosphate is linked to phoR (relation type not given).
* phoR activates phoB by phosphorylation.
* phoB induces expression of M0C34_14580 [ALP]/M0C34_14585 [ALP].
* Nitrate/Nitrite is linked to M0C34_09130 [narQ] (relation type not given).
* M0C34_09130 [narQ] activates narL by phosphorylation.
* M0C34_00870 [cpxA] activates M0C34_00875 [cpxR] by phosphorylation.
* M0C34_00875 [cpxR] induces expression of M0C34_17275 [degP].
* D-Glucose is linked to M0C34_12845 [rcsF] (relation type not given).
* csrA induces expression of barA.
* barA activates uvrY by phosphorylation.
* M0C34_06745 [baeS] activates M0C34_06740 [baeR] by phosphorylation.
* Ubiquinone/Menaquinone/2-Demethylmenaquinone inhibits arcB.
* arcB activates arcA by phosphorylation.
* glnD activates M0C34_16155 [glnB].
* M0C34_16155 [glnB] activates glnL.
* glnL activates glnG by phosphorylation.
* glnG induces expression of glnA/M0C34_01495 [glnA]/M0C34_01500 [glnA].
* Nitrogen is linked to glnL (relation type not given).
* Succinate/(S)-Malate/L-Aspartate is linked to M0C34_02790 [dctB] (relation type not given).
* M0C34_02790 [dctB] activates M0C34_02785 [dctD] by phosphorylation.
* M0C34_17350 [rpoN] induces expression of M0C34_17065 [pilA].
* M0C34_00280 [glrK] activates the complex of M0C34_00290 [glrR] + M0C34_17350 [rpoN] by phosphorylation.
* The complex of M0C34_07120 [cheA] + M0C34_11385 [aer] group (M0C34_11385 [aer], M0C34_00410 [mcp], M0C34_00675 [mcp], M0C34_01880 [mcp], M0C34_01910 [mcp], M0C34_04540 [mcp], M0C34_04560 [mcp], M0C34_05860 [mcp], M0C34_05865 [mcp], M0C34_06720 [mcp], M0C34_09040 [mcp], M0C34_10880 [mcp], M0C34_11425 [mcp], M0C34_11985 [mcp], M0C34_12170 [mcp], M0C34_12840 [mcp], M0C34_14600 [mcp], M0C34_14720 [mcp], M0C34_15285 [mcp], M0C34_15830 [mcp], M0C34_15910 [mcp], M0C34_17875 [mcp], M0C34_18005 [mcp], M0C34_19170 [mcp], M0C34_19235 [mcp], M0C34_19705 [mcp], M0C34_19735 [mcp], M0C34_20695 [mcp]) + M0C34_07145 [cheW]/M0C34_07150 [cheW] activates cheY/M0C34_09400 [cheY], M0C34_07125 [cheB] and M0C34_05330 [cheV]/M0C34_07740 [cheV]/M0C34_20295 [cheV] by phosphorylation.
* M0C34_07125 [cheB] inhibits M0C34_11385 [aer] group by demethylation.
* M0C34_07745 [cheR] activates M0C34_11385 [aer] group by methylation.
* M0C34_07945 [flrA] induces expression of M0C34_07950 [flrB].
* M0C34_07950 [flrB] activates M0C34_07955 [flrC] by phosphorylation.
* M0C34_17350 [rpoN] induces expression of M0C34_07950 [flrB].
* Pyruvate activates M0C34_04870 [btsS].
* M0C34_04870 [btsS] activates btsR by phosphorylation.
* M0C34_06145 [hsbR] inhibits M0C34_06140 [hsbA] by phosphorylation.
* M0C34_06140 [hsbA] inhibits flgM.
* flgM inhibits M0C34_07105 [fliA].

[Genes]
* phoR (M0C34_06805): phosphate regulon sensor histidine kinase PhoR [K07636; EC 2.7.13.3]
* phoB (M0C34_06800): phosphate regulon transcriptional regulator PhoB [K07657]
* M0C34_14580: alkaline phosphatase [K01077; EC 3.1.3.1]
* M0C34_14585: alkaline phosphatase [K01077; EC 3.1.3.1]
* M0C34_06815: phosphate ABC transporter substrate-binding protein PstS family protein [K02040]
* M0C34_14525: phosphate ABC transporter substrate-binding protein [K02040]
* M0C34_08225: porin [K09476]
* M0C34_00870: ATP-binding protein [K07640; EC 2.7.13.3]
* M0C34_00875: response regulator [K07662]
* M0C34_17275: Do family serine endopeptidase [K04771; EC 3.4.21.107]
* M0C34_06745: ATP-binding protein [K07642; EC 2.7.13.3]
* M0C34_06740: response regulator [K07664]
* arnB (M0C34_01290): UDP-4-amino-4-deoxy-L-arabinose aminotransferase [K07806; EC 2.6.1.87]
* M0C34_15015: TolC family protein [K07796]
* M0C34_15010: efflux RND transporter periplasmic adaptor subunit [K07798]
* M0C34_15005: efflux RND transporter permease subunit [K07787]
* M0C34_01900: flagellin [K02406]
* M0C34_07805: flagellin FliC [K02406]
* M0C34_07810: flagellin FliC [K02406]
* M0C34_07105: RNA polymerase sigma factor FliA [K02405]
* M0C34_07130: flagellar motor protein [K02556]
* pomA (M0C34_15090): flagellar motor protein PomA [K02556]
* torC (M0C34_19865): pentaheme c-type cytochrome TorC [K03532]
* torA (M0C34_19870): trimethylamine-N-oxide reductase TorA [K07811; EC 1.7.2.3]
* torD (M0C34_19875): molecular chaperone TorD [K03533]
* arcB (M0C34_03060): aerobic respiration two-component sensor histidine kinase ArcB [K07648; EC 2.7.13.3]
* arcA (M0C34_03845): two-component system response regulator ArcA [K07773]
* M0C34_00850: COX15/CtaA family protein [K02259; EC 1.17.99.9]
* dnaA (M0C34_00005): chromosomal replication initiator protein DnaA [K02313]
* M0C34_05065: NAD-dependent malic enzyme [K00027; EC 1.1.1.38]
* M0C34_19880: NAD-dependent malic enzyme [K00027; EC 1.1.1.38]
* M0C34_04870: sensor histidine kinase [K27882; EC 2.7.13.3]
* btsR (M0C34_04865): two-component system response regulator BtsR [K27883]
* M0C34_09130: type IV pili methyl-accepting chemotaxis transducer N-terminal domain-containing protein [K07674; EC 2.7.13.3]
* narL (M0C34_09125): two-component system response regulator NarL [K07685]
* frdA (M0C34_17810): fumarate reductase (quinol) flavoprotein subunit [K00244; EC 1.3.5.1]
* M0C34_17815: succinate dehydrogenase/fumarate reductase iron-sulfur subunit [K00245; EC 1.3.5.1]
* M0C34_17820: fumarate reductase subunit C [K00246]
* frdD (M0C34_17825): fumarate reductase subunit FrdD [K00247]
* M0C34_12845: hypothetical protein [K06080]
* barA (M0C34_14420): two-component sensor histidine kinase BarA [K07678; EC 2.7.13.3]
* uvrY (M0C34_08540): UvrY/SirA/GacA family response regulator transcription factor [K07689]
* csrA (M0C34_14320): carbon storage regulator CsrA [K03563]
* glnD (M0C34_12970): bifunctional uridylyltransferase/uridylyl-removing protein GlnD [K00990; EC 2.7.7.59]
* M0C34_16155: P-II family nitrogen regulator [K04751]
* glnL (M0C34_01155): nitrogen regulation protein NR(II) [K07708; EC 2.7.13.3]
* glnG (M0C34_01150): nitrogen regulation protein NR(I) [K07712]
* glnA (M0C34_01165): glutamate--ammonia ligase [K01915; EC 6.3.1.2]
* M0C34_01495: glutamine synthetase family protein [K01915; EC 6.3.1.2]
* M0C34_01500: glutamine synthetase family protein [K01915; EC 6.3.1.2]
* nifA (M0C34_08920): nif-specific transcriptional activator NifA [K02584]
* M0C34_02790: ATP-binding protein [K10125; EC 2.7.13.3]
* M0C34_02785: sigma-54 dependent transcriptional regulator [K10126]
* M0C34_17350: RNA polymerase factor sigma-54 [K03092]
* M0C34_17065: prepilin-type N-terminal cleavage/methylation domain-containing protein [K02650]
* M0C34_00280: HAMP domain-containing histidine kinase [K07711; EC 2.7.13.3]
* M0C34_00290: sigma 54-interacting transcriptional regulator [K07715]
* M0C34_07745: protein-glutamate O-methyltransferase CheR [K00575; EC 2.1.1.80]
* M0C34_00410: methyl-accepting chemotaxis protein [K03406]
* M0C34_00675: methyl-accepting chemotaxis protein [K03406]
* M0C34_01880: methyl-accepting chemotaxis protein [K03406]
* M0C34_01910: methyl-accepting chemotaxis protein [K03406]
* M0C34_04540: methyl-accepting chemotaxis protein [K03406]
* M0C34_04560: methyl-accepting chemotaxis protein [K03406]
* M0C34_05860: methyl-accepting chemotaxis protein [K03406]
* M0C34_05865: methyl-accepting chemotaxis protein [K03406]
* M0C34_06720: methyl-accepting chemotaxis protein [K03406]
* M0C34_09040: methyl-accepting chemotaxis protein [K03406]
* M0C34_10880: methyl-accepting chemotaxis protein [K03406]
* M0C34_11425: methyl-accepting chemotaxis protein [K03406]
* M0C34_11985: methyl-accepting chemotaxis protein [K03406]
* M0C34_12170: methyl-accepting chemotaxis protein [K03406]
* M0C34_12840: methyl-accepting chemotaxis protein [K03406]
* M0C34_14600: methyl-accepting chemotaxis protein [K03406]
* M0C34_14720: methyl-accepting chemotaxis protein [K03406]
* M0C34_15285: methyl-accepting chemotaxis protein [K03406]
* M0C34_15830: methyl-accepting chemotaxis protein [K03406]
* M0C34_15910: methyl-accepting chemotaxis protein [K03406]
* M0C34_17875: methyl-accepting chemotaxis protein [K03406]
* M0C34_18005: methyl-accepting chemotaxis protein [K03406]
* M0C34_19170: methyl-accepting chemotaxis protein [K03406]
* M0C34_19235: methyl-accepting chemotaxis protein [K03406]
* M0C34_19705: methyl-accepting chemotaxis protein [K03406]
* M0C34_19735: methyl-accepting chemotaxis protein [K03406]
* M0C34_20695: methyl-accepting chemotaxis protein [K03406]
* M0C34_11385: methyl-accepting chemotaxis protein [K03776]
* M0C34_07145: chemotaxis protein CheW [K03408]
* M0C34_07150: chemotaxis protein CheW [K03408]
* M0C34_07120: chemotaxis protein CheA [K03407; EC 2.7.13.3]
* cheY (M0C34_07110): chemotaxis response regulator CheY [K03413]
* M0C34_09400: response regulator [K03413]
* M0C34_07125: chemotaxis response regulator protein-glutamate methylesterase [K03412; EC 3.1.1.61, 3.5.1.44]
* M0C34_05330: chemotaxis protein CheV [K03415]
* M0C34_07740: chemotaxis protein CheV [K03415]
* M0C34_20295: chemotaxis protein [K03415]
* M0C34_02840: TetR/AcrR family transcriptional regulator [K10913]
* M0C34_01640: TRAP transporter substrate-binding protein [K11688]
* M0C34_02780: TRAP transporter substrate-binding protein [K11688]
* M0C34_04210: TRAP transporter substrate-binding protein [K11688]
* M0C34_04995: TRAP transporter substrate-binding protein [K11688]
* M0C34_18225: TRAP transporter substrate-binding protein [K11688]
* M0C34_19895: TRAP transporter substrate-binding protein [K11688]
* M0C34_01645: TRAP transporter small permease [K11689]
* M0C34_02775: TRAP transporter small permease [K11689]
* M0C34_04220: TRAP transporter small permease subunit [K11689]
* M0C34_19890: TRAP transporter small permease subunit [K11689]
* M0C34_01650: TRAP transporter large permease [K11690]
* M0C34_02770: TRAP transporter large permease subunit [K11690]
* M0C34_04215: TRAP transporter large permease subunit [K11690]
* M0C34_19885: TRAP transporter large permease subunit [K11690]
* M0C34_07945: sigma-54 dependent transcriptional regulator [K10941]
* M0C34_07950: ATP-binding protein [K10942; EC 2.7.13.3]
* M0C34_07955: sigma-54 dependent transcriptional regulator [K10943]
* crp (M0C34_02510): cAMP-activated global transcriptional regulator CRP [K10914]
* petA (M0C34_17250): ubiquinol-cytochrome c reductase iron-sulfur subunit [K00411; EC 7.1.1.8]
* M0C34_17245: cytochrome bc complex cytochrome b subunit [K00412]
* M0C34_17240: cytochrome c1 [K00413]
* ccoN (M0C34_09935): cytochrome-c oxidase, cbb3-type subunit I [K00404; EC 7.1.1.9]
* ccoO (M0C34_09930): cytochrome-c oxidase, cbb3-type subunit II [K00405]
* M0C34_09925: cbb3-type cytochrome c oxidase subunit 3 [K00407]
* ccoP (M0C34_09920): cytochrome-c oxidase, cbb3-type subunit III [K00406]
* M0C34_21065: cytochrome ubiquinol oxidase subunit I [K00425; EC 7.1.1.7]
* cydB (M0C34_21060): cytochrome d ubiquinol oxidase subunit II [K00426; EC 7.1.1.7]
* M0C34_00530: TolC family protein [K12340]
* tolC (M0C34_03680): outer membrane channel protein TolC [K12340]
* tolC (M0C34_04070): outer membrane channel protein TolC [K12340]
* M0C34_02730: polysaccharide export protein [K01991]
* M0C34_09240: low molecular weight phosphotyrosine protein phosphatase [K25307; EC 3.1.3.48]
* M0C34_00490: glycoside hydrolase family 5 protein [K01179; EC 3.2.1.4]
* M0C34_02130: glycoside hydrolase family 9 protein [K01179; EC 3.2.1.4]
* M0C34_12550: glycoside hydrolase family 5 protein [K01179; EC 3.2.1.4]
* M0C34_15310: GNAT family N-acetyltransferase [K13061; EC 2.3.1.184]
* M0C34_06145: fused response regulator/phosphatase [K20977]
* M0C34_06140: STAS domain-containing protein [K20978]
* flgM (M0C34_07730): flagellar biosynthesis anti-sigma factor FlgM [K02398]
* M0C34_11565: pilin
